A KEGG organism pathway
Organism: Dryobates pubescens (Downy woodpecker) (Eukaryotes > Animals > Birds > other Telluraves)
Genes are placed on KEGG's reference pathway by orthology. The organism may not use every step.

[Reaction sequence 1]
1. Uracil <=> 5,6-Dihydrouracil. 5,6-Dihydrouracil + NADP+ <=> Uracil + NADPH + H+ (R00978, EC 1.3.1.2). Catalysed by dihydropyrimidine dehydrogenase (NADP+): DPYD (104309713).
2. 5,6-Dihydrouracil => 3-Ureidopropionate. 5,6-Dihydrouracil + H2O <=> 3-Ureidopropionate (R02269, EC 3.5.2.2). Catalysed by dihydropyrimidinase: DPYS (104298168).
3. 3-Ureidopropionate => beta-Alanine. 3-Ureidopropionate + H2O <=> beta-Alanine + CO2 + Ammonia (R00905, EC 3.5.1.6). Catalysed by beta-ureidopropionase: UPB1 (104309695).
4. New starting compound: Thymine => (R)-5,6-Dihydrothymine. (R)-5,6-Dihydrothymine + NADP+ <=> Thymine + NADPH + H+ (R01415, EC 1.3.1.2). Catalysed by dihydropyrimidine dehydrogenase (NADP+): DPYD.
5. (R)-5,6-Dihydrothymine => (R)-3-Ureidoisobutyrate. (R)-5,6-Dihydrothymine + H2O <=> (R)-3-Ureidoisobutyrate (R03055, EC 3.5.2.2). Catalysed by dihydropyrimidinase: DPYS.
6. (R)-3-Ureidoisobutyrate => (R)-3-Amino-2-methylpropanoate. (R)-3-Ureidoisobutyrate + H2O <=> (R)-3-Amino-2-methylpropanoate + CO2 + Ammonia (R04666, EC 3.5.1.6). Catalysed by beta-ureidopropionase: UPB1.

[Further reactions]
  (R)-4'-Phosphopantothenoyl-L-cysteine => Pantetheine 4'-phosphate. (R)-4'-Phosphopantothenoyl-L-cysteine <=> Pantetheine 4'-phosphate + CO2 (R03269, EC 4.1.1.36). Catalysed by phosphopantothenoylcysteine decarboxylase: PPCDC (104310188).
  Pantetheine 4'-phosphate <=> Dephospho-CoA. ATP + Pantetheine 4'-phosphate <=> Diphosphate + Dephospho-CoA (R03035, EC 2.7.7.3). Catalysed by phosphopantetheine adenylyltransferase / dephospho-CoA kinase: COASY (104309600).
  L-Valine <=> 3-Methyl-2-oxobutanoic acid. L-Valine + 2-Oxoglutarate <=> 3-Methyl-2-oxobutanoic acid + L-Glutamate (R01214, EC 2.6.1.42). Catalysed by branched-chain amino acid aminotransferase: BCAT1 (104305336).
  L-Aspartate => beta-Alanine. L-Aspartate <=> beta-Alanine + CO2 (R00489, EC 4.1.1.11). Catalysed by sulfinoalanine decarboxylase / aspartate 1-decarboxylase: GADL1 (104298271).
  Pantothenate => D-4'-Phosphopantothenate. ATP + Pantothenate <=> ADP + D-4'-Phosphopantothenate (R03018, EC 2.7.1.33). Catalysed by type II pantothenate kinase: PANK1 (104297733), PANK3 (104299050), PANK2 (104306818).
  Dephospho-CoA => CoA. ATP + Dephospho-CoA <=> ADP + CoA (R00130, EC 2.7.1.24). Catalysed by phosphopantetheine adenylyltransferase / dephospho-CoA kinase: COASY.
  3-Aminopropanal => beta-Alanine. 3-Aminopropanal + NAD+ + H2O <=> beta-Alanine + NADH + H+ (R00904, EC 1.2.1.3). Catalysed by aldehyde dehydrogenase (NAD+): 104302807, ALDH3A2 (104302808), ALDH2 (104308419).
  Pantetheine 4'-phosphate <=> Dephospho-CoA. Dephospho-CoA + H2O <=> Pantetheine 4'-phosphate + AMP (R03036, EC 3.6.1.9). Catalysed by ectonucleotide pyrophosphatase/phosphodiesterase family member 1/3: 104300082, ENPP1 (104300083), 104309614.
  CoA + Apo-[acyl-carrier protein] => Acyl-carrier protein + Adenosine 3',5'-bisphosphate. CoA + Apo-[acyl-carrier protein] <=> Adenosine 3',5'-bisphosphate + Acyl-carrier protein (R01625, EC 2.7.8.-). Catalysed by 4'-phosphopantetheinyl transferase: AASDHPPT (104304884).
  Pantetheine => Pantetheine 4'-phosphate. ATP + Pantetheine <=> ADP + Pantetheine 4'-phosphate (R02971, EC 2.7.1.33). Catalysed by type II pantothenate kinase: PANK1, PANK3, PANK2.
  Pantetheine => Pantothenate. Pantetheine + H2O <=> Pantothenate + Cysteamine (R02973, EC 3.5.1.92). Catalysed by pantetheine hydrolase: 104308652, 104308653.
  N-((R)-Pantothenoyl)-L-cysteine => (R)-4'-Phosphopantothenoyl-L-cysteine. ATP + N-((R)-Pantothenoyl)-L-cysteine <=> ADP + (R)-4'-Phosphopantothenoyl-L-cysteine (R04391, EC 2.7.1.33). Catalysed by type II pantothenate kinase: PANK1, PANK3, PANK2.

Name of this pathway: Pantothenate and CoA biosynthesis - Dryobates pubescens (Downy woodpecker)
KEGG pathway dpub00770
Class: Metabolism > Metabolism of cofactors and vitamins

[Modules complete in this genome]
  Pyrimidine degradation, uracil => beta-alanine, thymine => 3-aminoisobutanoate (M00046)
